Organism: Spirodela polyrhiza
Source: MapMan bin assignment (MapMan store resource 545)

Genes assigned to this bin (1):
- spipo8g0054000

MapMan bin: Coenzyme metabolism > tetrahydrofolate metabolism > pterin biosynthesis > dihydroneopterin aldolase
Identifier: 7.5.2.3
Parent bin: Coenzyme metabolism > tetrahydrofolate metabolism > pterin biosynthesis
